Methane metabolism - Acinetobacter larvae
KEGG pathway ala00680
Organism: Acinetobacter larvae (Prokaryotes > Bacteria > other Gammaproteobacteria > Acinetobacter)
The steps and any description are KEGG's general ones. This genome's genes are matched to them by orthology.
Class: Metabolism > Energy metabolism

Methane is metabolized principally by methanotrophs and methanogens in the global carbon cycle. Methanotrophs consume methane as the only source of carbon, while methanogens produce methane as a metabolic byproduct. Methylotrophs, which are microorganisms that can obtain energy for growth by oxidizing one-carbon compounds, such as methanol and methane, are situated between methanotrophs and methanogens. Methanogens can obtain energy for growth by converting a limited number of substrates to methane under anaerobic conditions. Three types of methanogenic pathways are known: CO2 to methane, methanol to methane, and acetate to methane. Methanogens use 2-mercaptoethanesulfonate (CoM; coenzyme M) as the terminal methyl carrier in methanogenesis and have four enzymes for CoM biosynthesis. Coenzyme B-Coenzyme M heterodisulfide reductase (Hdr), requiring for the final reaction steps of methanogenic pathway, is divided into two types: cytoplasmic HdrABC in most methanogens and membrane-bound HdrED in Methanosarcina species. In methanotrophs and methyltrophs methane is oxidized to form formaldehyde, which is at the diverging point for further oxidation to CO2 for energy source and assimilation for biosynthesis. There are three pathways that convert formaldehyde to C2 or C3 compounds: serine pathway, ribulose monophosphate pathway, and xylulose monophosphate pathway. The first two pathways are found in prokaryotes and the third is found in yeast. As a special case of methylotrophs, various amines can be used as carbon sources in trimethylamine metabolism.

Serine biosynthesis, glycerate-3P => serine (module M00020, complete in this genome):
(1) 3-Phospho-D-glycerate => 3-Phosphonooxypyruvate. 3-Phospho-D-glycerate + NAD+ <=> 3-Phosphonooxypyruvate + NADH + H+ (R01513, EC 1.1.1.95). Catalysed by D-3-phosphoglycerate dehydrogenase / 2-oxoglutarate reductase: BFG52_01520.
(2) 3-Phosphonooxypyruvate => O-Phospho-L-serine. O-Phospho-L-serine + 2-Oxoglutarate <=> 3-Phosphonooxypyruvate + L-Glutamate (R04173, EC 2.6.1.52). Catalysed by phosphoserine aminotransferase: BFG52_12050.
(3) O-Phospho-L-serine => L-Serine. O-Phospho-L-serine + H2O <=> L-Serine + Orthophosphate (R00582, EC 3.1.3.3). Catalysed by phosphoserine phosphatase: BFG52_15880.

Formaldehyde assimilation, xylulose monophosphate pathway (module M00344, partly present):
(1) Formaldehyde => Glycerone. Reaction R01440. No gene is listed for this step.
(2) Glycerone => Glycerone phosphate. Reaction R01011. No gene is listed for this step.
(3) Glycerone phosphate <=> D-Fructose 1,6-bisphosphate. D-Fructose 1,6-bisphosphate <=> Glycerone phosphate + D-Glyceraldehyde 3-phosphate (R01068, EC 4.1.2.13). Catalysed by fructose-bisphosphate aldolase, class II: BFG52_06400.
(4) D-Fructose 1,6-bisphosphate => D-Fructose 6-phosphate. D-Fructose 1,6-bisphosphate + H2O <=> D-Fructose 6-phosphate + Orthophosphate (R00762, EC 3.1.3.11). Catalysed by fructose-1,6-bisphosphatase I: BFG52_04330.

Further reactions:
- Glycine => L-Serine. 5,10-Methylenetetrahydrofolate + Glycine + H2O <=> Tetrahydrofolate + L-Serine (R00945, EC 2.1.2.1). Catalysed by glycine hydroxymethyltransferase: glyA (BFG52_04300).
- 2-Phospho-D-glycerate <=> Phosphoenolpyruvate. 2-Phospho-D-glycerate <=> Phosphoenolpyruvate + H2O (R00658, EC 4.2.1.11). Catalysed by enolase 1/2/3: BFG52_06965.
- Phosphoenolpyruvate => Oxaloacetate. Orthophosphate + Oxaloacetate <=> H2O + Phosphoenolpyruvate + CO2 (R00345, EC 4.1.1.31). Catalysed by phosphoenolpyruvate carboxylase: BFG52_00220.
- Oxaloacetate => (S)-Malate. (S)-Malate + NAD+ <=> Oxaloacetate + NADH + H+ (R00342, EC 1.1.1.37). Catalysed by malate dehydrogenase: BFG52_14215.
- Acetate <=> Acetyl phosphate. ATP + Acetate <=> ADP + Acetyl phosphate (R00315, EC 2.7.2.1). Catalysed by acetate kinase: BFG52_13805.
- Acetyl phosphate <=> Acetyl-CoA. Acetyl-CoA + Orthophosphate <=> CoA + Acetyl phosphate (R00230, EC 2.3.1.8). Catalysed by phosphate acetyltransferase: BFG52_13810.
- Acetate <=> Acetyl-CoA. ATP + Acetate + CoA <=> AMP + Diphosphate + Acetyl-CoA (R00235, EC 6.2.1.1). Catalysed by acetyl-CoA synthetase: BFG52_06510, BFG52_15670.
- (2R)-3-Sulfolactate => 3-Sulfopyruvate. (2R)-3-Sulfolactate + NAD+ <=> 3-Sulfopyruvate + NADH + H+ (R07136, EC 1.1.1.37). Catalysed by malate dehydrogenase: BFG52_14215.
- L-Serine => 5,10-Methylenetetrahydromethanopterin. L-Serine + 5,6,7,8-Tetrahydromethanopterin <=> 5,10-Methylenetetrahydromethanopterin + Glycine + H2O (R09099, EC 2.1.2.1). Catalysed by glycine hydroxymethyltransferase: glyA.
- 2-Phospho-D-glycerate <=> 3-Phospho-D-glycerate (R01518, EC 5.4.2.12). Catalysed by 2,3-bisphosphoglycerate-independent phosphoglycerate mutase: BFG52_15540.
- Pyruvate => Phosphoenolpyruvate. ATP + Pyruvate + H2O <=> AMP + Phosphoenolpyruvate + Orthophosphate (R00199, EC 2.7.9.2). Catalysed by pyruvate, water dikinase: BFG52_05925.
- S-(Hydroxymethyl)glutathione => S-Formylglutathione. S-(Hydroxymethyl)glutathione + NAD+ <=> S-Formylglutathione + NADH + H+ (R06983, EC 1.1.1.284). Catalysed by S-(hydroxymethyl)glutathione dehydrogenase / alcohol dehydrogenase: BFG52_15510.
- S-Formylglutathione => Formate. S-Formylglutathione + H2O <=> Formate + Glutathione (R00527, EC 3.1.2.12). Catalysed by S-formylglutathione hydrolase: BFG52_15505.
- Trimethylamine => Trimethylamine N-oxide. Trimethylamine + NADPH + H+ + Oxygen <=> Trimethylamine N-oxide + NADP+ + H2O (R05623, EC 1.14.13.148). Catalysed by trimethylamine monooxygenase: BFG52_13560.

Modules complete in this genome:
- Serine biosynthesis, glycerate-3P => serine (M00020)
